Organism: Mesorhizobium plurifarium. Proteins placed by automatic annotation (unreviewed entries).

Other members. Genes: nifB (MPL3356_250031, A0A090DUB2), nifN (MPL3356_340037, A0A090DV62), nifE (MPL3356_340036, A0A090FPH3)

Pathway: Fe-Mo cofactor biosynthesis (cofactor biosynthesis) in Mesorhizobium plurifarium.
